Gut microbiome atlas model msp_0969: Pyrimidine metabolism
Organism: Olsenella provencensis (metagenomic species pangenome msp_0969)
33 reactions.
The model file names no subsystems; reactions are grouped by the subsystem or pathway that their identifiers have in BiGG, VMH, KEGG or MetaCyc, so a group may be only a fragment of its pathway.

1. Cytidine-5'-monophosphate phosphoribo(deoxyribo)hydrolase, EC 3.2.2.10
   H2O + CMP ⇌ ribose-5-phosphate + Cytosine  (cytosol)

2. Cytidine:orthophosphate alpha-D-ribosyltransferase, EC 2.4.2.2
   Phosphate + H+ + Cytidine ⇌ Cytosine + Ribose 1-phosphate  (cytosol)

3. Uridine:orthophosphate ribosyltransferase, EC 2.4.2.2, 2.4.2.3
   Phosphate + H+ + Uridine ⇌ Uracil + Ribose 1-phosphate  (cytosol)

4. UMP:pyrophosphate phosphoribosyltransferase, EC 2.4.2.9
   Uracil + PRPP → PPi + UMP  (cytosol)

5. ATP:nucleoside-phosphate phosphotransferase, EC 2.7.4.4, 2.7.4.14, 2.7.4.22, 2.7.4.-
   ATP + UMP ⇌ ADP + UDP  (cytosol)

6. Uridine 5'-monophosphate phosphohydrolase, EC 3.1.3.5, 3.1.3.5
   H2O + UMP → Phosphate + H+ + Uridine  (cytosol)

7. deoxyuridine:orthophosphate 2-deoxy-D-ribosyltransferase, EC 2.4.2.1, 2.4.2.4, 2.4.2.23, 2.4.2.2
   Phosphate + H+ + Deoxyuridine ⇌ Uracil + deoxyribose-1-phosphate  (cytosol)

8. Thymidine:orthophosphate deoxyribosyltransferase, EC 2.4.2.4
   Phosphate + H+ + Thymidine ⇌ Thymine + deoxyribose-1-phosphate  (cytosol)

9. Cytidine-5'-monophosphate phosphohydrolase, EC 3.1.3.5, 3.1.3.5
   H2O + CMP → Phosphate + H+ + Cytidine  (cytosol)

10. Cytidine aminohydrolase, EC 3.5.4.5
   H2O + H+ + Cytidine → NH3 + Uridine  (cytosol)

11. ATP:CMP phosphotransferase, EC 2.7.4.14
   ATP + CMP ⇌ ADP + CDP  (cytosol)

12. Carbon-dioxide:L-glutamine amido-ligase (ADP-forming,, EC 6.3.5.5
   H2O + 2 ATP + L-Glutamine + H2CO3 → 2 ADP + Phosphate + L-Glutamate + H+ + Carbamoylphosphate  (cytosol)

13. Carbamoyl-phosphate:L-aspartate carbamoyltransferase, EC 2.1.3.2
   L-Aspartate + Carbamoylphosphate → Phosphate + 2 H+ + N-Carbamoyl-L-aspartate  (cytosol)

14. P1,P4-Bis(5'-nucleosyl)-tetraphosphate nucleotidohydrolase, EC 3.6.1.17
   H2O + UppppU → UTP + UMP  (cytosol)

15. UTP:ammonia ligase(ADP-forming), EC 6.3.4.2
   ATP + NH3 + UTP ⇌ ADP + Phosphate + CTP + 2 H+  (cytosol)

16. UTP:ammonia ligase(ADP-forming), EC 6.3.4.2
   H2O + ATP + L-Glutamine + UTP → ADP + Phosphate + L-Glutamate + CTP + 2 H+  (cytosol)

17. Ribonucleotide reductase: UTP, EC 1.17.4.2
   UTP + trdrd → H2O + dUTP + trdox  (cytosol)

18. dUTP nucleotidohydrolase, EC 3.6.1.19, 3.6.1.23
   H2O + dUTP → PPi + dUMP  (cytosol)

19. ATP:dTMP phosphotransferase, EC 2.7.4.4, 2.7.4.9
   ATP + dUMP ⇌ ADP + dUDP  (cytosol)

20. 5'-nucleotidase (dUMP), EC 3.1.3.5, 3.1.3.5
   H2O + dUMP → Phosphate + H+ + Deoxyuridine  (cytosol)

21. ATP:deoxyuridine 5'-phosphotransferase, EC 2.7.1.21
   ATP + Deoxyuridine → ADP + dUMP  (cytosol)

22. (S)-Dihydroorotate:(acceptor) oxidoreductase, EC 1.3.1.14, 1.3.99.11, 1.3.3.2
   NADH + H+ + Orotate → NAD + S-Dihydroorotate  (cytosol)

23. Orotidine-5'-phosphate:pyrophosphate phosphoribosyltransferase, EC 2.4.2.10
   PRPP + Orotate → PPi + Orotidylic acid  (cytosol)

24. ATP:dTMP phosphotransferase, EC 2.7.4.12, 2.7.4.9
   ATP + dTMP ⇌ ADP + dTDP  (cytosol)

25. 5,6-Dihydrouracil amidohydrolase, EC 3.5.2.2
   H2O + Hydrouracil → H+ + 3-Ureidopropanoate  (cytosol)

26. Deoxycytidine aminohydrolase, EC 3.5.4.14, 3.5.4.5
   H2O + H+ + Deoxycytidine → NH3 + Deoxyuridine  (cytosol)

27. 5,6-Dihydrothymine amidohydrolase, EC 3.5.2.2
   H2O + Dihydrothymine → H+ + 3-Ureidoisobutyrate  (cytosol)

28. 2',3'-Cyclic UMP 3'-nucleotidohydrolase, EC 3.1.4.16
   H2O + 2',3'-Cyclic UMP → 3'-UMP  (cytosol)

29. Uridine 3'-monophosphate phosphohydrolase, EC 3.1.3.6
   H2O + 3'-UMP → Phosphate + H+ + Uridine  (cytosol)

30. 2',3'-Cyclic CMP 3'-nucleotidohydrolase, EC 3.1.4.16
   H2O + 2',3'-Cyclic CMP → 3'-CMP  (cytosol)

31. Cytidine 3'-phosphate phosphohydrolase, EC 3.1.3.6
   H2O + 3'-CMP → Phosphate + H+ + Cytidine  (cytosol)

32. TRDR, EC 1.6.4.5, 1.8.1.9
   NADP + trdrd → NADPH + H+ + trdox  (cytosol)

33. 2'-Deoxyuridine 5'-diphosphate:oxidized-thioredoxin, EC 1.17.4.1
   UDP + trdrd → H2O + dUDP + trdox  (cytosol)